Organism: Coffea canephora
Source: MapMan bin assignment (PLAZA 5.0)

Genes assigned to this bin (1):
- Cc10_g08630

MapMan bin: Amino acid metabolism > biosynthesis > aspartate family > aspartate-derived amino acids > bifunctional homoserine dehydrogenase and aspartate kinase
Identifier: 4.1.2.2.4
Parent bin: Amino acid metabolism > biosynthesis > aspartate family > aspartate-derived amino acids
